Folate biosynthesis in Haliangium ochraceum DSM 14365

Genome GCF_000024805.1 (Myxococcota); 7 of 9 orthologous groups present.

- FolE, GTP cyclohydrolase I (COG0302; EC 3.5.4.16): HOCH_RS32600 (WP_233104331.1, 173 aa)
  GTP + H2O = 7,8-dihydroneopterin 3'-triphosphate + formate + H(+)
- NIF3, GTP cyclohydrolase II (COG0327; EC 3.5.4.16): HOCH_RS26165 (WP_012830347.1, 386 aa)
  GTP + H2O = 7,8-dihydroneopterin 3'-triphosphate + formate + H(+)
- FolB, Dihydroneopterin aldolase (COG1539; EC 4.1.2.25): HOCH_RS10740 (WP_012827347.1, 123 aa)
  7,8-dihydroneopterin = 6-hydroxymethyl-7,8-dihydropterin + glycolaldehyde
- FolK, 7,8-dihydro-6-hydroxymethylpterin-pyrophosphokinase (COG0801; EC 2.7.6.3): HOCH_RS34175 (WP_012831929.1, 185 aa)
  6-hydroxymethyl-7,8-dihydropterin + ATP = (7,8-dihydropterin-6-yl)methyl diphosphate + AMP + H(+)
- FolP, Dihydropteroate synthase (COG0294; EC 2.5.1.15): HOCH_RS17420 (WP_012828650.1, 305 aa)
  (7,8-dihydropterin-6-yl)methyl diphosphate + 4-aminobenzoate = 7,8-dihydropteroate + diphosphate
- FolC, Folylpolyglutamate synthase/Dihydrofolate synthase (COG0285; EC 6.3.2.12;EC 6.3.2.17): HOCH_RS18450 (WP_012828854.1, 461 aa)
  7,8-dihydropteroate + L-glutamate + ATP = 7,8-dihydrofolate + ADP + phosphate + H(+); (6S)-5,6,7,8-tetrahydrofolyl-(gamma-L-Glu)(n) + L-glutamate + ATP = (6S)-5,6,7,8-tetrahydrofolyl-(gamma-L-Glu)(n+1) + ADP + phosphate + H(+)
- FolA, Dihydrofolate reductase (COG0262; EC 1.5.1.3): HOCH_RS06960 (WP_012826607.1, 209 aa), HOCH_RS15505 (WP_012828271.1, 184 aa), HOCH_RS26880 (WP_012830489.1, 202 aa), HOCH_RS28280 (WP_012830759.1, 179 aa)
  (6S)-5,6,7,8-tetrahydrofolate + NADP(+) = 7,8-dihydrofolate + NADPH + H(+)
Not found in this genome: FolE2 (COG1469), PhoA (COG1785)
